Pentose and glucuronate interconversions - Bacillus glycinifermentans
KEGG pathway bgy00040
Organism: Bacillus glycinifermentans (Prokaryotes > Bacteria > Bacilli > Bacillus)
Derived from the reference map by orthology, which does not show that the pathway is active here.
Class: Metabolism > Carbohydrate metabolism

[Galacturonate degradation, bacteria, galacturonate => pyruvate + glyceraldehyde-3P (module M00631, complete in this genome)]
Step 1: D-Galacturonate <=> D-Tagaturonate (R01983, EC 5.3.1.12). Catalysed by glucuronate isomerase: uxaC (BGLY_3906).
Step 2: D-Tagaturonate => D-Altronate. D-Altronate + NAD+ <=> D-Tagaturonate + NADH + H+ (R02555, EC 1.1.1.58). Catalysed by tagaturonate reductase: BGLY_3903.
Step 3: D-Altronate => 2-Dehydro-3-deoxy-D-gluconate. D-Altronate <=> 2-Dehydro-3-deoxy-D-gluconate + H2O (R01540, EC 4.2.1.7). Catalysed by altronate hydrolase: uxaA (BGLY_3902).
Step 4: 2-Dehydro-3-deoxy-D-gluconate <=> 2-Dehydro-3-deoxy-6-phospho-D-gluconate. ATP + 2-Dehydro-3-deoxy-D-gluconate <=> ADP + 2-Dehydro-3-deoxy-6-phospho-D-gluconate (R01541, EC 2.7.1.45). Catalysed by 2-dehydro-3-deoxygluconokinase: kdgK (BGLY_4225), BGLY_4530.
Step 5: 2-Dehydro-3-deoxy-6-phospho-D-gluconate <=> Pyruvate + D-Glyceraldehyde 3-phosphate. 2-Dehydro-3-deoxy-6-phospho-D-gluconate <=> D-Glyceraldehyde 3-phosphate + Pyruvate (R05605, EC 4.1.2.14). Catalysed by 2-dehydro-3-deoxyphosphogluconate aldolase / (4S)-4-hydroxy-2-oxoglutarate aldolase: kdgA (BGLY_4224), BGLY_4531.

[Further reactions]
* UDP-glucose <=> UDP-glucuronate. UDP-glucose + H2O + 2 NAD+ <=> UDP-glucuronate + 2 NADH + 2 H+ (R00286, EC 1.1.1.22). Catalysed by UDPglucose 6-dehydrogenase: tuaD (BGLY_4199), BGLY_4256.
* D-Xylulose <=> D-Xylulose 5-phosphate. ATP + D-Xylulose <=> ADP + D-Xylulose 5-phosphate (R01639, EC 2.7.1.17). Catalysed by xylulokinase: xylB (BGLY_4444).
* Pectin => Pectate. Pectin + n H2O <=> n Methanol + Pectate (R02362, EC 3.1.1.11). Catalysed by pectinesterase: BGLY_3892.
* D-Glucose 1-phosphate => UDP-glucose. UTP + D-Glucose 1-phosphate <=> Diphosphate + UDP-glucose (R00289, EC 2.7.7.9). Catalysed by UTP--glucose-1-phosphate uridylyltransferase: yngB (BGLY_1300), gtaB (BGLY_4208).
* D-Glucuronate <=> D-Fructuronate (R01482, EC 5.3.1.12). Catalysed by glucuronate isomerase: uxaC.
* D-Mannonate <=> 2-Dehydro-3-deoxy-D-gluconate. D-Mannonate <=> 2-Dehydro-3-deoxy-D-gluconate + H2O (R05606, EC 4.2.1.8). Catalysed by mannonate dehydratase: uxuA1 (BGLY_1357).
* L-Xylulose <=> L-Xylulose 1-phosphate. ATP + L-Xylulose <=> ADP + L-Xylulose 1-phosphate (R01902, EC 2.7.1.5). Catalysed by rhamnulokinase: yulC (BGLY_3948).
* L-Xylulose <=> L-Lyxose (R01906, EC 5.3.1.-). Catalysed by L-rhamnose isomerase / sugar isomerase: BGLY_3949.
* 2,5-Dioxopentanoate => 2-Oxoglutarate. 2,5-Dioxopentanoate + NAD+ + H2O <=> 2-Oxoglutarate + NADH + H+ (R11768, EC 1.2.1.-). Catalysed by alpha-ketoglutaric semialdehyde dehydrogenase: ycbD (BGLY_0289).
* D-Xylose <=> D-Xylulose (R01432, EC 5.3.1.5). Catalysed by xylose isomerase: xylA (BGLY_4445).
* D-Xylulose <=> D-Lyxose (R01898, EC 5.3.1.15). Catalysed by D-lyxose ketol-isomerase: BGLY_0522.
* Pectate => 4-(4-Deoxy-alpha-D-gluc-4-enuronosyl)-D-galacturonate. Pectate <=> 4-(4-Deoxy-alpha-D-gluc-4-enuronosyl)-D-galacturonate + Pectate (R02361, EC 4.2.2.2). Catalysed by pectate lyase: BGLY_1397, pel2 (BGLY_4478); pectate lyase C: pelC (BGLY_4139).
* 5-Dehydro-4-deoxy-D-glucuronate <=> (4S)-4,6-Dihydroxy-2,5-dioxohexanoate (R04383, EC 5.3.1.17). Catalysed by 4-deoxy-L-threo-5-hexosulose-uronate ketol-isomerase: kduI (BGLY_4227).
* 2-Dehydro-3-deoxy-D-gluconate <=> (4S)-4,6-Dihydroxy-2,5-dioxohexanoate. 2-Dehydro-3-deoxy-D-gluconate + NAD+ <=> (4S)-4,6-Dihydroxy-2,5-dioxohexanoate + NADH + H+ (R01542, EC 1.1.1.127). Catalysed by 2-dehydro-3-deoxy-D-gluconate 5-dehydrogenase: kduD (BGLY_4228).
* D-Ribulose 5-phosphate <=> D-Xylulose 5-phosphate (R01529, EC 5.1.3.1). Catalysed by ribulose-phosphate 3-epimerase: rpe (BGLY_1796).
* D-Ribulose <=> D-Ribulose 5-phosphate. ATP + D-Ribulose <=> ADP + D-Ribulose 5-phosphate (R01526, EC 2.7.1.16). Catalysed by L-ribulokinase: araB (BGLY_3415).
* D-Ribulose 1-phosphate <=> Glycerone phosphate + Glycolaldehyde (R12696, EC 4.1.2.17). Catalysed by L-fuculose-phosphate aldolase: BGLY_4575.
* L-Arabinose <=> L-Ribulose (R01761, EC 5.3.1.4). Catalysed by L-arabinose isomerase: araA2 (BGLY_2278), araA1 (BGLY_3416).
* L-Ribulose <=> L-Ribulose 5-phosphate. ATP + L-Ribulose <=> ADP + L-Ribulose 5-phosphate (R02439, EC 2.7.1.16). Catalysed by L-ribulokinase: araB.
* L-Ribulose 5-phosphate <=> D-Xylulose 5-phosphate (R05850, EC 5.1.3.4). Catalysed by L-ribulose-5-phosphate 4-epimerase: araD (BGLY_2277), sgaE (BGLY_3414).

[Compounds on the reference map, across all species]
Pyruvate; 2-Oxoglutarate; UDP-glucose; D-Glucose 1-phosphate; Glycerone phosphate; Glycerol; UDP-glucuronate; D-Xylose; D-Glucuronate; D-Ribulose 5-phosphate; 2-Dehydro-3-deoxy-D-gluconate; D-Arabinose; D-Xylulose 5-phosphate; L-Arabinose; Glycolaldehyde; D-Ribulose; D-Xylulose; L-Xylulose; D-Galacturonate; Xylitol; 2,5-Dioxopentanoate; Pectate; Ribitol; D-Lyxose; D-Xylonate; L-Ribulose; D-Mannonate; L-Arabitol; D-Tagaturonate; 3-Dehydro-L-gulonate; Pectin; CDP-ribitol; L-Gulonate; D-Altronate; D-Fructuronate; D-Ribitol 5-phosphate; L-Ribulose 5-phosphate; L-Lyxose; D-Arabitol; D-Xylonolactone; Digalacturonate; L-Glyceraldehyde; D-Xylono-1,4-lactone; beta-D-Glucuronoside; L-Xylulose 5-phosphate; 2-Dehydro-3-deoxy-D-xylonate; 5-Dehydro-4-deoxy-D-glucuronate; (4S)-4,6-Dihydroxy-2,5-dioxohexanoate; (4R,5S)-4,5,6-Trihydroxy-2,3-dioxohexanoate; D-Glucuronate 1-phosphate; L-Xylonate; L-Lyxonate; 4-(4-Deoxy-alpha-D-gluc-4-enuronosyl)-D-galacturonate; L-Xylulose 1-phosphate; 3-Dehydro-L-gulonate 6-phosphate; L-Galactonate; 2-Dehydro-3-deoxy-L-galactonate; D-Ribulose 1-phosphate; 4-Deoxy-L-threo-hex-4-enopyranuronate

[Modules complete in this genome]
* Galacturonate degradation, bacteria, galacturonate => pyruvate + glyceraldehyde-3P (M00631)

[Related pathways]
* Glycolysis / Gluconeogenesis; Citrate cycle (TCA cycle); Pentose phosphate pathway; Galactose metabolism; Ascorbate and aldarate metabolism; Starch and sucrose metabolism; Amino sugar and nucleotide sugar metabolism; Glycerolipid metabolism; Inositol phosphate metabolism; Riboflavin metabolism
